Organism: Chenopodium quinoa
Source: MapMan bin assignment (PLAZA 5.0)

Regulatory protein (3):
- AUR62014362
- AUR62019103
- LOC110709601 (protein DYAD-like)

Transcription factor (2):
AUR62037364, LOC110697758

Homolog pairing factor (2):
LOC110700650 LOC110726394

Chromosome axis protein (2):
LOC110732947, LOC110734177

Chromosome axis protein (2):
- LOC110693617 (WD repeat-containing protein 87-like)
- LOC110706908 (nucleoporin GLE1-like)

MapMan bin: Cell cycle organisation > mitosis and meiosis > meiotic recombination > meiotic initiation
Identifier: 13.3.5.1
Parent bin: Cell cycle organisation > mitosis and meiosis > meiotic recombination
Child terms with annotated genes: Cell cycle organisation > mitosis and meiosis > meiotic recombination > meiotic initiation > regulatory protein (DYAD/SWI1) (3); Cell cycle organisation > mitosis and meiosis > meiotic recombination > meiotic initiation > transcription factor (MMD1/DUET) (2); Cell cycle organisation > mitosis and meiosis > meiotic recombination > meiotic initiation > homolog pairing factor (ASY1) (2); Cell cycle organisation > mitosis and meiosis > meiotic recombination > meiotic initiation > chromosome axis protein (ASY3) (2); Cell cycle organisation > mitosis and meiosis > meiotic recombination > meiotic initiation > chromosome axis protein (ASY4) (2)
